Organism: Mycobacterium talmoniae. Proteins placed by automatic annotation (unreviewed entries).

Sub-pathway: 5-aminolevulinate from L-glutamyl-tRNA(Glu)
Step 1 of 2: glutamyl-tRNA reductase (EC 1.2.1.70). Genes: hemA (BKN37_18725, A0A1S1NG01)
  (S)-4-amino-5-oxopentanoate + tRNA(Glu) + NADP(+) = L-glutamyl-tRNA(Glu) + NADPH + H(+) [RHEA:12344]
Step 2 of 2: glutamate-1-semialdehyde 2,1-aminomutase (EC 5.4.3.8). Genes: hemL (BKN37_23380, A0A1S1N119)
  (S)-4-amino-5-oxopentanoate = 5-aminolevulinate [RHEA:14265]

Sub-pathway: coproporphyrinogen-III from 5-aminolevulinate
Step 1 of 4: porphobilinogen synthase (EC 4.2.1.24). Genes: BKN37_18710 (A0A1S1NIU3)
  2 5-aminolevulinate = porphobilinogen + 2 H2O + H(+) [RHEA:24064]
Step 4 of 4: uroporphyrinogen decarboxylase (EC 4.1.1.37). Genes: hemE (BKN37_18060, A0A1S1NFV8)
  uroporphyrinogen III + 4 H(+) = coproporphyrinogen III + 4 CO2 [RHEA:19865]

Pathway: protoporphyrin-IX biosynthesis (porphyrin-containing compound metabolism) in Mycobacterium talmoniae.
